S-adenosyl-L-methionine biosynthesis in Prunus yedoensis var. nudiflora

Class: Amino-acid biosynthesis. Proteins placed by automatic annotation (unreviewed entries).

Sub-pathway: S-adenosyl-L-methionine from L-methionine
Step 1 of 1: methionine adenosyltransferase (EC 2.5.1.6). Genes: Pyn_37741 (A0A314UHH7), Pyn_00549 (A0A314UN40), Pyn_07618 (A0A314UN57), Pyn_01512 (A0A314YTZ1), Pyn_17476 (A0A314YZ60), Pyn_02364 (A0A314Z2E2)
  L-methionine + ATP + H2O = S-adenosyl-L-methionine + phosphate + diphosphate [RHEA:21080]

Not placed at a step:
Other members. Genes: Pyn_09035 (A0A314UP47)
